UDP-N-acetyl-alpha-D-glucosamine biosynthesis in Candidatus Rickettsiella viridis

Class: Nucleotide-sugar biosynthesis. Proteins placed by automatic annotation (unreviewed entries).

Sub-pathway: UDP-N-acetyl-alpha-D-glucosamine from N-acetyl-alpha-D-glucosamine 1-phosphate
Step 1 of 1: UDP-N-acetylglucosamine diphosphorylase (EC 2.7.7.23); glucosamine-1-phosphate N-acetyltransferase (EC 2.3.1.157). Genes: glmU (RVIR1_00430, A0A2Z5UU59)
  N-acetyl-alpha-D-glucosamine 1-phosphate + UTP + H(+) = UDP-N-acetyl-alpha-D-glucosamine + diphosphate [RHEA:13509]
  alpha-D-glucosamine 1-phosphate + acetyl-CoA = N-acetyl-alpha-D-glucosamine 1-phosphate + CoA + H(+) [RHEA:13725]
